RNA processing > RNA modification > tRNA methylation > tRNA guanosine-methyltransferase (TRM3)
Micromonas commoda, MapMan bin assignment (PLAZA 5.0)

Identifier: 16.5.7.8
Parent bin: RNA processing > RNA modification > tRNA methylation

Genes assigned to this bin (1):
- MCO01G306
